Methane metabolism - Bacillus xiamenensis
KEGG pathway bxi00680
Organism: Bacillus xiamenensis (Prokaryotes > Bacteria > Bacilli > Bacillus)
Projected from a reference pathway through KEGG orthologs, so not all of it need apply to this organism.
Class: Metabolism > Energy metabolism

Methane is metabolized principally by methanotrophs and methanogens in the global carbon cycle. Methanotrophs consume methane as the only source of carbon, while methanogens produce methane as a metabolic byproduct. Methylotrophs, which are microorganisms that can obtain energy for growth by oxidizing one-carbon compounds, such as methanol and methane, are situated between methanotrophs and methanogens. Methanogens can obtain energy for growth by converting a limited number of substrates to methane under anaerobic conditions. Three types of methanogenic pathways are known: CO2 to methane, methanol to methane, and acetate to methane. Methanogens use 2-mercaptoethanesulfonate (CoM; coenzyme M) as the terminal methyl carrier in methanogenesis and have four enzymes for CoM biosynthesis. Coenzyme B-Coenzyme M heterodisulfide reductase (Hdr), requiring for the final reaction steps of methanogenic pathway, is divided into two types: cytoplasmic HdrABC in most methanogens and membrane-bound HdrED in Methanosarcina species. In methanotrophs and methyltrophs methane is oxidized to form formaldehyde, which is at the diverging point for further oxidation to CO2 for energy source and assimilation for biosynthesis. There are three pathways that convert formaldehyde to C2 or C3 compounds: serine pathway, ribulose monophosphate pathway, and xylulose monophosphate pathway. The first two pathways are found in prokaryotes and the third is found in yeast. As a special case of methylotrophs, various amines can be used as carbon sources in trimethylamine metabolism.

Formaldehyde assimilation, ribulose monophosphate pathway (module M00345, complete in this genome):
1. D-Ribulose 5-phosphate + Formaldehyde <=> D-arabino-Hex-3-ulose 6-phosphate (R05338, EC 4.1.2.43). Catalysed by 3-hexulose-6-phosphate synthase: BK049_15320.
2. D-arabino-Hex-3-ulose 6-phosphate <=> D-Fructose 6-phosphate (R05339, EC 5.3.1.27). Catalysed by 6-phospho-3-hexuloisomerase: BK049_15325.
3. D-Fructose 6-phosphate => D-Fructose 1,6-bisphosphate. ATP + D-Fructose 6-phosphate <=> ADP + D-Fructose 1,6-bisphosphate (R00756, EC 2.7.1.11). Catalysed by 6-phosphofructokinase 1: BK049_14215.
4. D-Fructose 1,6-bisphosphate <=> D-Glyceraldehyde 3-phosphate. D-Fructose 1,6-bisphosphate <=> Glycerone phosphate + D-Glyceraldehyde 3-phosphate (R01068, EC 4.1.2.13). Catalysed by fructose-bisphosphate aldolase, class II: BK049_10115.

Serine biosynthesis, glycerate-3P => serine (module M00020, complete in this genome):
1. 3-Phospho-D-glycerate => 3-Phosphonooxypyruvate. 3-Phospho-D-glycerate + NAD+ <=> 3-Phosphonooxypyruvate + NADH + H+ (R01513, EC 1.1.1.95). Catalysed by D-3-phosphoglycerate dehydrogenase / 2-oxoglutarate reductase: BK049_16735.
2. 3-Phosphonooxypyruvate => O-Phospho-L-serine. O-Phospho-L-serine + 2-Oxoglutarate <=> 3-Phosphonooxypyruvate + L-Glutamate (R04173, EC 2.6.1.52). Catalysed by phosphoserine aminotransferase: BK049_03190.
3. O-Phospho-L-serine => L-Serine. O-Phospho-L-serine + H2O <=> L-Serine + Orthophosphate (R00582, EC 3.1.3.3). Catalysed by phosphoserine phosphatase: BK049_14335.

Further reactions:
* Glycine => L-Serine. 5,10-Methylenetetrahydrofolate + Glycine + H2O <=> Tetrahydrofolate + L-Serine (R00945, EC 2.1.2.1). Catalysed by glycine hydroxymethyltransferase: BK049_10215.
* 2-Phospho-D-glycerate <=> Phosphoenolpyruvate. 2-Phospho-D-glycerate <=> Phosphoenolpyruvate + H2O (R00658, EC 4.2.1.11). Catalysed by enolase 1/2/3: BK049_11490.
* Oxaloacetate => (S)-Malate. (S)-Malate + NAD+ <=> Oxaloacetate + NADH + H+ (R00342, EC 1.1.1.37). Catalysed by malate dehydrogenase: BK049_14250.
* Acetate <=> Acetyl phosphate. ATP + Acetate <=> ADP + Acetyl phosphate (R00315, EC 2.7.2.1). Catalysed by acetate kinase: BK049_14130.
* Acetyl phosphate <=> Acetyl-CoA. Acetyl-CoA + Orthophosphate <=> CoA + Acetyl phosphate (R00230, EC 2.3.1.8). Catalysed by phosphate acetyltransferase: BK049_09810.
* Acetate <=> Acetyl-CoA. ATP + Acetate + CoA <=> AMP + Diphosphate + Acetyl-CoA (R00235, EC 6.2.1.1). Catalysed by acetyl-CoA synthetase: BK049_13940, BK049_14020, BK049_17970.
* (2R)-3-Sulfolactate => 3-Sulfopyruvate. (2R)-3-Sulfolactate + NAD+ <=> 3-Sulfopyruvate + NADH + H+ (R07136, EC 1.1.1.37). Catalysed by malate dehydrogenase: BK049_14250.
* D-Fructose 1,6-bisphosphate => D-Fructose 6-phosphate. D-Fructose 1,6-bisphosphate + H2O <=> D-Fructose 6-phosphate + Orthophosphate (R00762, EC 3.1.3.11). Catalysed by fructose-1,6-bisphosphatase II: BK049_10130.
* L-Serine => 5,10-Methylenetetrahydromethanopterin. L-Serine + 5,6,7,8-Tetrahydromethanopterin <=> 5,10-Methylenetetrahydromethanopterin + Glycine + H2O (R09099, EC 2.1.2.1). Catalysed by glycine hydroxymethyltransferase: BK049_10215.
* 2-Phospho-D-glycerate <=> 3-Phospho-D-glycerate (R01518, EC 5.4.2.11, 5.4.2.12). Catalysed by 2,3-bisphosphoglycerate-dependent phosphoglycerate mutase: BK049_03760; 2,3-bisphosphoglycerate-independent phosphoglycerate mutase: BK049_11485.
* Formaldehyde => Formate. Formaldehyde + NAD+ + H2O <=> Formate + NADH + H+ (R00604, EC 1.2.1.46). Catalysed by glutathione-independent formaldehyde dehydrogenase: BK049_15190.

Compounds on the reference map, across all species:
CO2; Pyruvate; Acetyl-CoA; Acetate; Oxaloacetate; Glycine; Glyoxylate; Formate; L-Serine; Formaldehyde; Phosphoenolpyruvate; L-Tyrosine; D-Fructose 6-phosphate; Tetrahydrofolate; Glycerone phosphate; D-Glyceraldehyde 3-phosphate; Methanol; 5,10-Methylenetetrahydrofolate; (S)-Malate; Hydroxypyruvate; Glycerone; 3-Phospho-D-glycerate; D-Ribulose 5-phosphate; Methylamine; Acetyl phosphate; D-Xylulose 5-phosphate; CO; D-Glycerate; 2-Oxoadipate; D-Fructose 1,6-bisphosphate; Tyramine; Dimethylamine; Trimethylamine; Sulfoacetaldehyde; 2-Phospho-D-glycerate; Methanofuran; Coenzyme F420; Formylmethanofuran; O-Phospho-L-serine; S-Formylglutathione; N-Methyl-L-glutamate; Reduced coenzyme F420; Trimethylamine N-oxide; 5,6,7,8-Tetrahydromethanopterin; 5-Formyl-5,6,7,8-tetrahydromethanopterin; Methane; 3-Phosphonooxypyruvate; Coenzyme M; 2-(Methylthio)ethanesulfonate; 5,10-Methenyltetrahydromethanopterin; L-Malyl-CoA; 5,10-Methylenetetrahydromethanopterin; 5-Methyl-5,6,7,8-tetrahydromethanopterin; Coenzyme B; 5-Amino-6-(1-D-ribitylamino)uracil; Coenzyme M 7-mercaptoheptanoylthreonine-phosphate heterodisulfide; 3-Sulfopyruvate; D-arabino-Hex-3-ulose 6-phosphate; (2R)-O-Phospho-3-sulfolactate; (2R)-3-Sulfolactate; S-(Hydroxymethyl)glutathione; (R)-(Homo)2-citrate; 2-Oxopimelate; 2-Oxosuberate; 7-Oxoheptanoic acid; 7-Mercaptoheptanoic acid; 7-Mercaptoheptanoylthreonine; (-)-threo-Iso(homo)2-citrate; (R)-(Homo)3-citrate; (-)-threo-Iso(homo)3-citrate; 5-Methyl-H4SPT; Tetrahydrosarcinapterin; Coenzyme F420-3; Coenzyme F420-1; Coenzyme F420-0; 7,8-Didemethyl-8-hydroxy-5-deazariboflavin; (2S)-Lactyl-2-diphospho-5'-guanosine; (2S)-2-Phospholactate; cis-(Homo)2-aconitate; cis-(Homo)3-aconitate; gamma-Glutamyltyramine; (5-Formylfuran-3-yl)methyl phosphate; [5-(Aminomethyl)furan-3-yl]methyl phosphate; [5-(Aminomethyl)furan-3-yl]methyl diphosphate; (4-{4-[2-(gamma-L-Glutamylamino)ethyl]phenoxymethyl}furan-2-yl)methanamine; 5-Amino-5-(4-hydroxybenzyl)-6-(D-ribitylimino)-5,6-dihydrouracil; Dehydro coenzyme F420-0; Enolpyruvoyl-2-diphospho-5'-guanosine

Modules complete in this genome:
* Serine biosynthesis, glycerate-3P => serine (M00020)
* Formaldehyde assimilation, ribulose monophosphate pathway (M00345)

Related pathways:
* Glycolysis / Gluconeogenesis; Pentose phosphate pathway; Glycine, serine and threonine metabolism; Lysine biosynthesis; Glyoxylate and dicarboxylate metabolism; Other carbon fixation pathways; Riboflavin metabolism; Folate biosynthesis; Nitrogen metabolism; Sulfur metabolism
